MapMan bin: Carbohydrate metabolism > oxidative pentose phosphate pathway > oxidative phase > 6-phosphogluconolactonase
Species: Salvia bowleyana
Database: MapMan bin assignment (PLAZA 5.0)
Identifier: 3.9.1.2
Parent bin: Carbohydrate metabolism > oxidative pentose phosphate pathway > oxidative phase

Genes assigned to this bin (2):
- SalBow8G0841
- SalBow4G2404
